Pathway: Carotenoid biosynthesis - Sphingomonas alpina
KEGG pathway spap00906
Organism: Sphingomonas alpina (Prokaryotes > Bacteria > Alphaproteobacteria > Sphingomonas)
Projected from a reference pathway through KEGG orthologs, so not all of it need apply to this organism.
Class: Metabolism > Metabolism of terpenoids and polyketides

## Lycopene biosynthesis, geranylgeranyl-PP => lycopene (module M00097, complete in this genome)
(1) Geranylgeranyl diphosphate => Prephytoene diphosphate. 2 Geranylgeranyl diphosphate <=> Diphosphate + Prephytoene diphosphate (R02065, EC 2.5.1.32). Catalysed by 15-cis-phytoene synthase: H3Z74_09560, H3Z74_21120.
(2) Prephytoene diphosphate => 15-cis-Phytoene. Prephytoene diphosphate <=> Diphosphate + 15-cis-Phytoene (R04218, EC 2.5.1.32). Catalysed by 15-cis-phytoene synthase: H3Z74_09560, H3Z74_21120.
(3) 15-cis-Phytoene => 15,9'-dicis-Phytofluene. Reaction R09653. No gene is listed for this step.
(4) 15,9'-dicis-Phytofluene => 9,15,9'-tricis-zeta-Carotene. Reaction R09654. No gene is listed for this step.
(5) 9,15,9'-tricis-zeta-Carotene => 9,9'-dicis-zeta-Carotene. Reaction R09655. No gene is listed for this step.
(6) 9,9'-dicis-zeta-Carotene => 7,9,9'-tricis-Neurosporene. Reaction R09656. No gene is listed for this step.
(7) 7,9,9'-tricis-Neurosporene => 7,9,7',9'-tetracis-Lycopene. Reaction R09658. No gene is listed for this step.
(8) 7,9,7',9'-tetracis-Lycopene => Lycopene. Reaction R07512. No gene is listed for this step.
(9) From the product of step 2: 15-cis-Phytoene => all-trans-Phytofluene. 15-cis-Phytoene + Acceptor <=> all-trans-Phytofluene + Reduced acceptor (R09692, EC 1.3.99.28, 1.3.99.29, 1.3.99.31). Catalysed by phytoene desaturase: H3Z74_21130.
(10) all-trans-Phytofluene => all-trans-zeta-Carotene. all-trans-Phytofluene + Acceptor <=> all-trans-zeta-Carotene + Reduced acceptor (R04787, EC 1.3.99.28, 1.3.99.29, 1.3.99.31). Catalysed by phytoene desaturase: H3Z74_21130.
(11) all-trans-zeta-Carotene => all-trans-Neurosporene. all-trans-zeta-Carotene + Reduced acceptor + Oxygen <=> all-trans-Neurosporene + 2 H2O + Acceptor (R04798, EC 1.3.99.26, 1.3.99.28, 1.3.99.31). Catalysed by phytoene desaturase: H3Z74_21130.
(12) all-trans-Neurosporene => Lycopene. all-trans-Neurosporene + Reduced acceptor + Oxygen <=> Lycopene + Acceptor + 2 H2O (R04800, EC 1.3.99.26, 1.3.99.31). Catalysed by phytoene desaturase: H3Z74_21130.

## Zeaxanthin biosynthesis, lycopene => beta-carotene => zeaxanthin (module M01045, complete in this genome)
(1) Lycopene <=> gamma-Carotene (R05341, EC 5.5.1.19). Catalysed by lycopene beta-cyclase: crtY (H3Z74_21135).
(2) gamma-Carotene <=> beta-Carotene (R03824, EC 5.5.1.19). Catalysed by lycopene beta-cyclase: crtY.
(3) beta-Carotene => beta-Cryptoxanthin. beta-Carotene + 2 Reduced ferredoxin + H+ + Oxygen <=> beta-Cryptoxanthin + 2 Oxidized ferredoxin + H2O (R07558, EC 1.14.15.24). Catalysed by beta-carotene 3-hydroxylase: H3Z74_20390.
(4) beta-Cryptoxanthin => Zeaxanthin. beta-Cryptoxanthin + 2 Reduced ferredoxin + H+ + Oxygen <=> Zeaxanthin + 2 Oxidized ferredoxin + H2O (R07559, EC 1.14.15.24). Catalysed by beta-carotene 3-hydroxylase: H3Z74_20390.

## Lutein biosynthesis, plants, lycopene => lutein (module M01040, partly present)
(1) Lycopene => delta-Carotene. Reaction R06963. No gene is listed for this step.
(2) delta-Carotene <=> alpha-Carotene (R06962, EC 5.5.1.19). Catalysed by lycopene beta-cyclase: crtY.
(3) alpha-Carotene => Zeinoxanthin. alpha-Carotene + 2 Reduced ferredoxin + H+ + Oxygen <=> Zeinoxanthin + 2 Oxidized ferredoxin + H2O (R07530, EC 1.14.15.24). Catalysed by beta-carotene 3-hydroxylase: H3Z74_20390.
(4) Zeinoxanthin => Lutein. Reaction R07531. No gene is listed for this step.

## Further reactions
- Canthaxanthin => Phoenicoxanthin. Canthaxanthin + 2 Reduced ferredoxin + H+ + Oxygen <=> Phoenicoxanthin + 2 Oxidized ferredoxin + H2O (R07568, EC 1.14.15.24). Catalysed by beta-carotene 3-hydroxylase: H3Z74_20390.
- Phoenicoxanthin => Astaxanthin. Phoenicoxanthin + 2 Reduced ferredoxin + H+ + Oxygen <=> Astaxanthin + 2 Oxidized ferredoxin + H2O (R07572, EC 1.14.15.24). Catalysed by beta-carotene 3-hydroxylase: H3Z74_20390.
- Prephytoene diphosphate => 15-cis-Phytoene. Prephytoene diphosphate <=> all-trans-Phytoene + Diphosphate (R07270, EC 2.5.1.32). Catalysed by 15-cis-phytoene synthase: H3Z74_09560, H3Z74_21120.
- all-trans-Neurosporene <=> beta-Zeacarotene (R04801, EC 5.5.1.19). Catalysed by lycopene beta-cyclase: crtY.
- beta-Zeacarotene <=> 7,8-Dihydro-beta-carotene (R07856, EC 5.5.1.19). Catalysed by lycopene beta-cyclase: crtY.
- alpha-Cryptoxanthin => Lutein. alpha-Cryptoxanthin + 2 Reduced ferredoxin + H+ + Oxygen <=> Lutein + 2 Oxidized ferredoxin + H2O (R07851, EC 1.14.15.24). Catalysed by beta-carotene 3-hydroxylase: H3Z74_20390.
- Echinenone => 3'-Hydroxyechinenone. Echinenone + 2 Reduced ferredoxin + H+ + Oxygen <=> 3'-Hydroxyechinenone + 2 Oxidized ferredoxin + H2O (R07561, EC 1.14.15.24). Catalysed by beta-carotene 3-hydroxylase: H3Z74_20390.
- 3'-Hydroxyechinenone => Adonixanthin. 3'-Hydroxyechinenone + 2 Reduced ferredoxin + H+ + Oxygen <=> Adonixanthin + 2 Oxidized ferredoxin + H2O (R07569, EC 1.14.15.24). Catalysed by beta-carotene 3-hydroxylase: H3Z74_20390.
- Echinenone => 3-Hydroxyechinenone. Echinenone + 2 Reduced ferredoxin + H+ + Oxygen <=> 3-Hydroxyechinenone + 2 Oxidized ferredoxin + H2O (R07562, EC 1.14.15.24). Catalysed by beta-carotene 3-hydroxylase: H3Z74_20390.
- 3-Hydroxyechinenone => Adonixanthin. 3-Hydroxyechinenone + 2 Reduced ferredoxin + H+ + Oxygen <=> Adonixanthin + 2 Oxidized ferredoxin + H2O (R07570, EC 1.14.15.24). Catalysed by beta-carotene 3-hydroxylase: H3Z74_20390.

## Modules complete in this genome
- Lycopene biosynthesis, geranylgeranyl-PP => lycopene (M00097)
- Zeaxanthin biosynthesis, lycopene => beta-carotene => zeaxanthin (M01045)
